# Glutathione metabolism - Vreelandella sulfidaeris
KEGG pathway hsr00480
Organism: Vreelandella sulfidaeris (Prokaryotes > Bacteria > other Gammaproteobacteria > Vreelandella)
Projected from a reference pathway through KEGG orthologs, so not all of it need apply to this organism.
Class: Metabolism > Metabolism of other amino acids

[Glutathione biosynthesis, glutamate => glutathione (module M00118, complete in this genome)]
1) L-Glutamate => gamma-L-Glutamyl-L-cysteine. ATP + L-Glutamate + L-Cysteine <=> ADP + Orthophosphate + gamma-L-Glutamyl-L-cysteine (R00894, EC 6.3.2.2). Catalysed by glutamate---cysteine ligase: HSBAA_20160.
2) gamma-L-Glutamyl-L-cysteine => Glutathione. ATP + gamma-L-Glutamyl-L-cysteine + Glycine <=> ADP + Orthophosphate + Glutathione (R00497, EC 6.3.2.3). Catalysed by glutathione synthase: gshB (HSBAA_00770).

[Further reactions]
  5-Oxoproline => L-Glutamate. ATP + 5-Oxoproline + 2 H2O <=> ADP + Orthophosphate + L-Glutamate (R00251, EC 3.5.2.9). Catalysed by 5-oxoprolinase (ATP-hydrolysing) subunit A: HSBAA_60830; 5-oxoprolinase (ATP-hydrolysing) subunit B: HSBAA_60850; 5-oxoprolinase (ATP-hydrolysing) subunit C: HSBAA_60860.
  Glutathione => Glutathione disulfide. Hydrogen peroxide + 2 Glutathione <=> Glutathione disulfide + 2 H2O (R00274, EC 1.11.1.9). Catalysed by glutathione peroxidase: HSBAA_46940.
  Glutathione => Cys-Gly + L-Glutamate. Glutathione + H2O <=> Cys-Gly + L-Glutamate (R00494, EC 3.4.19.13). Catalysed by gamma-glutamyltranspeptidase / glutathione hydrolase: HSBAA_13750, HSBAA_36200, HSBAA_36210.
  Cys-Gly => Glycine + L-Cysteine. Cys-Gly + H2O <=> L-Cysteine + Glycine (R00899, EC 3.4.11.1, 3.4.11.2, 3.4.13.-). Catalysed by leucyl aminopeptidase: HSBAA_08090; aminopeptidase N: HSBAA_23720; dipeptidase D: pepD (HSBAA_54180).
  Glutathione + L-Amino acid => (5-L-Glutamyl)-L-amino acid + Cys-Gly. Glutathione + L-Amino acid <=> Cys-Gly + (5-L-Glutamyl)-L-amino acid (R01262, EC 2.3.2.2). Catalysed by gamma-glutamyltranspeptidase / glutathione hydrolase: HSBAA_13750, HSBAA_36200, HSBAA_36210.
  RX + Glutathione => R-S-Glutathione. RX + Glutathione <=> Halide + R-S-Glutathione (R03522, EC 2.5.1.18). Catalysed by glutathione S-transferase: HSBAA_62860, HSBAA_04770, HSBAA_15830, HSBAA_26620.
  R-S-Glutathione => R-S-Cysteinylglycine + L-Glutamate. R-S-Glutathione + H2O <=> R-S-Cysteinylglycine + L-Glutamate (R03916, EC 2.3.2.2). Catalysed by gamma-glutamyltranspeptidase / glutathione hydrolase: HSBAA_13750, HSBAA_36200, HSBAA_36210.
  R-S-Cysteinylglycine => S-Substituted L-cysteine + Glycine. R-S-Cysteinylglycine + H2O <=> S-Substituted L-cysteine + Glycine (R04951, EC 3.4.11.1, 3.4.11.2, 3.4.13.-). Catalysed by leucyl aminopeptidase: HSBAA_08090; aminopeptidase N: HSBAA_23720; dipeptidase D: pepD.
  Glutathione <=> Cys-Gly + 5-Oxoproline (R11861, EC 4.3.2.7). Catalysed by glutathione-specific gamma-glutamylcyclotransferase: HSBAA_59880.
  NADP+ => NADPH. Isocitrate + NADP+ <=> 2-Oxoglutarate + CO2 + NADPH + H+ (R00267, EC 1.1.1.42). Catalysed by isocitrate dehydrogenase: icd (HSBAA_17590).
  NADP+ => NADPH. 6-Phospho-D-gluconate + NADP+ <=> 6-Phospho-2-dehydro-D-gluconate + NADPH + H+ (R02034, EC 1.1.1.43). Catalysed by phosphogluconate 2-dehydrogenase: HSBAA_22590.
  NADP+ => NADPH. beta-D-Glucose 6-phosphate + NADP+ <=> D-Glucono-1,5-lactone 6-phosphate + NADPH + H+ (R02736, EC 1.1.1.363, 1.1.1.49). Catalysed by glucose-6-phosphate 1-dehydrogenase: zwf (HSBAA_39520).
  Putrescine => Spermidine. S-Adenosylmethioninamine + Putrescine <=> 5'-Methylthioadenosine + Spermidine (R01920, EC 2.5.1.16). Catalysed by spermidine synthase: speE (HSBAA_62940).
  Cadaverine => Aminopropylcadaverine. S-Adenosylmethioninamine + Cadaverine <=> 5'-Methylthioadenosine + Aminopropylcadaverine (R08359, EC 2.5.1.16). Catalysed by spermidine synthase: speE.

[Modules complete in this genome]
  Glutathione biosynthesis, glutamate => glutathione (M00118)
